Organism: Arabidopsis thaliana
Source: MapMan bin assignment (Mercator4 X4, Ensembl Plants 39)

DRP1-type dynamin (3):
DL1, DL1B, DL1D

DRP2-type dynamin (1):
- ADL6 (dynamin-like protein 6)

MapMan bin: Vesicle trafficking > clathrin coated vesicle (CCV) machinery > CCV plasma membrane detachment
Identifier: 22.1.7
Parent bin: Vesicle trafficking > clathrin coated vesicle (CCV) machinery
Child terms with annotated genes: Vesicle trafficking > clathrin coated vesicle (CCV) machinery > CCV plasma membrane detachment > DRP1-type dynamin (3); Vesicle trafficking > clathrin coated vesicle (CCV) machinery > CCV plasma membrane detachment > DRP2-type dynamin (1)
